Reactions with no subsystem in Nostoc punctiforme PCC 73102 ATCC 29133 PCC 73102
Subsystem of EMBL GEMs Nostoc punctiforme PCC 73102 ATCC 29133 PCC 73102, a genome-scale metabolic model of Nostoc punctiforme PCC 73102 ATCC 29133 PCC 73102. It holds 13 reactions and 12 genes.

1. L-alanine dehydrogenase (ALAD_syn), EC 1.4.1.1
   H+ + Nicotinamide adenine dinucleotide - reduced + Ammonium + Pyruvate => L-Alanine + H2O + Nicotinamide adenine dinucleotide  (cytosol)
   Genes: WP_012410337.1

2. Biomass reaction (Growth)
   0.000215957 10-Formyltetrahydrofolate + 0.497466 L-Alanine + 0.000215957 S-Adenosyl-L-methionine + 0.286451 L-Arginine + 0.233442 L-Asparagine + 0.233442 L-Aspartate + 52.4155 ATP + 0.00504062 Calcium + 0.00504062 Chloride + 0.000557809 Coenzyme A + 9.68419e-05 Co2+ + 0.129292 CTP + 0.000686609 Cu2+ + 0.0886878 L-Cysteine + 0.0253397 DATP + 0.0261638 DCTP + 0.0261638 DGTP + 0.0253397 DTTP + 0.000215957 Flavin adenine dinucleotide oxidized + 0.00650293 Fe2+ + 0.00756142 Fe3+ + 0.254849 L-Glutamine + 0.254849 L-Glutamate + 0.59329 Glycine + 0.208303 GTP + 47.0666 H2O + 0.0917461 L-Histidine + 0.281354 L-Isoleucine + 0.189029 Potassium + 0.436303 L-Leucine + 0.332324 L-Lysine + 0.148832 L-Methionine + 0.00840103 Magnesium + 0.000215957 5,10-Methylenetetrahydrofolate + 0.000669178 Mn2+ + 9.68419e-05 Menaquinol 8 + 0.00177318 Nicotinamide adenine dinucleotide + 0.000432883 Nicotinamide adenine dinucleotide phosphate + 0.179414 L-Phenylalanine + 0.214074 L-Proline + 0.000215957 Pyridoxal 5'-phosphate + 0.000215957 Riboflavin + 0.208977 L-Serine + 0.004201 Sulfate + 0.000215957 5,6,7,8-Tetrahydrofolate + 0.000215957 Thiamine diphosphate + 0.245675 L-Threonine + 0.0550478 L-Tryptophan + 0.133541 L-Tyrosine + 0.0968419 Undecaprenyl-diphospho-N-acetylmuramoyl-(N-acetylglucosamine)-L-ala-D-glu-meso-2,6-diaminopimeloyl-D-ala-D-ala + 0.139553 UTP + 0.409798 L-Valine + 0.000330231 Zinc => 52.2462 ADP + 52.2462 H+ + 52.242 Phosphate + 0.749462 Diphosphate  (cytosol)

3. Cysteine transaminase irreversible (CYSTAi), EC 2.6.1.3
   L-Glutamate + Mercaptopyruvate => 2-Oxoglutarate + L-Cysteine  (cytosol)

4. Cysteine lyase (nadph) (CYSLY3)
   L-Cysteine + H+ + Nicotinamide adenine dinucleotide phosphate - reduced => L-Alanine + Hydrogen sulfide + Nicotinamide adenine dinucleotide phosphate  (cytosol)
   Genes: WP_012408094.1

5. NAD(P)H-flavin oxidoreductase (FLDO), EC 1.5.1.39
   Reduced FMN + Nicotinamide adenine dinucleotide phosphate => FMN + H+ + Nicotinamide adenine dinucleotide phosphate - reduced  (cytosol)
   Genes: WP_012408422.1

6. Glutaredoxin reductase (GRXR), EC 1.8.4.2
   Glutaredoxin (oxidized) + 2 Reduced glutathione => Glutaredoxin (reduced) + Oxidized glutathione  (cytosol)
   Genes: WP_012410261.1 or WP_012410266.1

7. Glutathione peroxidase (GTHPe_1)
   Oxidized glutathione + 2 H2O <=> 2 Reduced glutathione + Hydrogen peroxide  (extracellular space)
   Genes: WP_012410977.1

8. Hydroxymethylglutaryl CoA synthase (ir) (HMGCOASi), EC 2.3.3.10
   Acetoacetyl-CoA + Acetyl-CoA + H2O => Coenzyme A + H+ + Hydroxymethylglutaryl CoA  (cytosol)
   Genes: WP_012409604.1

9. Acetohydroxy acid isomeroreductase (KARA1i), EC 1.1.1.86
   (S)-2-Acetolactate + H+ + Nicotinamide adenine dinucleotide phosphate - reduced => (R)-2,3-Dihydroxy-3-methylbutanoate + Nicotinamide adenine dinucleotide phosphate  (cytosol)
   Genes: WP_012409985.1

10. Nicotinate phosphoribosyltransferase (NCTPPRT)
   Nicotinate D-ribonucleotide + Diphosphate <=> H+ + Nicotinate + 5-Phospho-alpha-D-ribose 1-diphosphate  (cytosol)
   Genes: WP_012411953.1

11. PPGKr, EC 3.1.3.9
   D-Glucose 6-phosphate + H2O => D-Glucose + Phosphate  (cytosol)
   Genes: WP_012408550.1

12. Arsenate reductase (thioredoxin) (ASR2), EC 1.20.4.4
   Arsenate + Reduced thioredoxin => Arsenite + H2O + Oxidized thioredoxin  (cytosol)
   Genes: WP_012412685.1

13. Ferredoxin thioredoxin reductase (FTR), EC 1.8.7.2
   2 H+ + Oxidized thioredoxin + 2 Reduced ferredoxin => Reduced thioredoxin + 2 Oxidized ferredoxin  (cytosol)
   Genes: WP_041565931.1